# Lipid metabolism > fatty acid metabolism > fatty acid desaturation > electron supply > NADH:cytochrome-b5 reductase (CBR1)

Organism: Solanum lycopersicum
Source: MapMan bin assignment (MapMan store resource 539)

Genes assigned to this bin (1):
- LOC101262269 (NADH--cytochrome b5 reductase 1)

Identifier: 5.1.7.1.1
Parent bin: Lipid metabolism > fatty acid metabolism > fatty acid desaturation > electron supply
